Organism: Thermosediminibacter litoriperuensis. Proteins placed by automatic annotation (unreviewed entries).

Sub-pathway: L-cysteine from L-serine
Step 1 of 2: serine O-acetyltransferase (EC 2.3.1.30). Genes: LZ11_02466 (A0A5S5ACG7)
  L-serine + acetyl-CoA = O-acetyl-L-serine + CoA [RHEA:24560]
Step 2 of 2: cysteine synthase (EC 2.5.1.47). Genes: LZ11_00618 (A0A5S5AW98), LZ11_00636 (A0A5S5AWS0)
  O-acetyl-L-serine + hydrogen sulfide = L-cysteine + acetate [RHEA:14829]

Pathway: L-cysteine biosynthesis (amino-acid biosynthesis) in Thermosediminibacter litoriperuensis.
